One subsystem of EMBL GEMs Bacillus kribbensis DSM 17871, a genome-scale metabolic model of Bacillus kribbensis DSM 17871: 30 reactions and 13 genes.
The model file names no subsystems; reactions are grouped by the subsystem or pathway that their identifiers have in BiGG, VMH, KEGG or MetaCyc, so a group may be only a fragment of its pathway.

1. Calcium / sodium antiporter (1:1)
   Calcium [cytosol] + Sodium [periplasm] <=> Sodium [cytosol] + Calcium [periplasm]

2. Chloride transport out via proton antiport (2:1) (periplasm)
   H+ [cytosol] + 2 Chloride [periplasm] => 2 Chloride [cytosol] + H+ [periplasm]

3. Cobalt (Co+2) transport out via proton antiport (periplasm)
   Co2+ [cytosol] + H+ [periplasm] => H+ [cytosol] + Co2+ [periplasm]
   Genes: WP_026692586.1

4. Cuprous Oxidase (Cu+1), EC 1.16.3
   4 Cu+ + 4 H+ + O2 => 4 Cu2+ + 2 H2O  (periplasm)
   Genes: WP_026695866.1

5. FMNH2-dependent monooxygenase, EC 1.14.14.5
   Reduced FMN + Isethionic acid + O2 => FMN + Glycolaldehyde + H+ + H2O + Sulfite  (cytosol)
   Genes: WP_026696062.1

6. FMNH2-dependent monooxygenase (methanesulfonate), EC 1.14.14.5
   Reduced FMN + Methanesulfonate + O2 => Formaldehyde + FMN + H+ + H2O + Sulfite  (cytosol)
   Genes: WP_026696062.1

7. FMNH2-dependent monooxygenase (ethanesulfonate)
   Ethanesulfonate + Reduced FMN + O2 => Acetaldehyde + FMN + H+ + H2O + Sulfite  (cytosol)
   Genes: WP_026696062.1

8. FMNH2-dependent monooxygenase (butanesulfonate), EC 1.14.14.5
   Butanesulfonate + Reduced FMN + O2 => Butanal + FMN + H+ + H2O + Sulfite  (cytosol)
   Genes: WP_026696062.1

9. FMNH2-dependent monooxygenase (sulfoacetate)
   Reduced FMN + O2 + Sulfoacetate => FMN + Glyoxylate + H+ + H2O + Sulfite  (cytosol)
   Genes: WP_026696062.1

10. Iron (II) transport via ABC system (periplasm)
   ATP [cytosol] + H2O [cytosol] + Fe2+ [periplasm] => ADP [cytosol] + Fe2+ [cytosol] + H+ [cytosol] + Phosphate [cytosol]
   Genes: WP_026693787.1 or WP_026695830.1

11. Fe-enterobactin transport via ABC system (periplasm), EC 3.6.3.34
   ATP [cytosol] + H2O [cytosol] + Fe-enterobactin [periplasm] => ADP [cytosol] + Fe-enterobactin [cytosol] + H+ [cytosol] + Phosphate [cytosol]

12. Fe-enterobactin reduction (Fe(III)-unloading)
   2 Fe-enterobactin + Reduced riboflavin => 2 Enterochelin + 2 Fe2+ + 2 H+ + Riboflavin  (cytosol)

13. Enterochelin transport (secretion periplasm)
   Enterochelin [periplasm] + H+ [periplasm] => H+ [cytosol] + Enterochelin [extracellular space]

14. Ferroxidase, EC 1.16.3.1
   4 Fe2+ + 4 H+ + O2 => 4 Fe3+ + 2 H2O  (periplasm)
   Genes: WP_026695866.1

15. Magnesium (Mg+2) ABC transporter (ubtake, periplasm), EC 3.6.3.2
   ATP [cytosol] + H2O [cytosol] + Magnesium [periplasm] => ADP [cytosol] + H+ [cytosol] + Magnesium [cytosol] + Phosphate [cytosol]
   Genes: WP_035323106.1

16. Manganese (Mn+2) transport out via proton antiport (periplasm)
   Mn2+ [cytosol] + H+ [periplasm] => H+ [cytosol] + Mn2+ [periplasm]
   Genes: WP_026692586.1

17. Molybdate transport via ABC system (periplasm), EC 3.6.3.29
   ATP [cytosol] + H2O [cytosol] + Molybdate [periplasm] => ADP [cytosol] + H+ [cytosol] + Molybdate [cytosol] + Phosphate [cytosol]
   Genes: WP_026695077.1 and WP_026695078.1 and WP_026695079.1 and WP_035323591.1

18. Sodium transport out via proton antiport (cytoplasm to periplasm)
   Sodium [cytosol] + H+ [periplasm] => H+ [cytosol] + Sodium [periplasm]
   Genes: WP_026695471.1 or WP_035322664.1

19. Ammonia reversible transport (periplasm)
   Ammonium [periplasm] <=> Ammonium [cytosol]
   Genes: none (spontaneous)

20. Nickle (Ni+2) transport out via proton antiport (periplasm)
   Nickel [cytosol] + H+ [periplasm] => H+ [cytosol] + Nickel [periplasm]
   Genes: WP_026692586.1

21. Nitrite transport in via proton symport, reversible (periplasm)
   H+ [periplasm] + Nitrite [periplasm] <=> H+ [cytosol] + Nitrite [cytosol]

22. O2 transport via diffusion (periplasm)
   O2 [periplasm] <=> O2 [cytosol]
   Genes: none (spontaneous)

23. Phosphate reversible transport via symport (periplasm)
   H+ [periplasm] + Phosphate [periplasm] <=> H+ [cytosol] + Phosphate [cytosol]

24. Sulfate transport via ABC system (periplasm), EC 3.6.3.25
   ATP [cytosol] + H2O [cytosol] + Sulfate [periplasm] => ADP [cytosol] + H+ [cytosol] + Phosphate [cytosol] + Sulfate [cytosol]
   Genes: WP_026695077.1 and WP_026695078.1 and WP_026695079.1 and WP_035323591.1

25. Thiosulfate transport via ABC system (periplasm), EC 3.6.3.25
   ATP [cytosol] + H2O [cytosol] + Thiosulfate [periplasm] => ADP [cytosol] + H+ [cytosol] + Phosphate [cytosol] + Thiosulfate [cytosol]
   Genes: WP_026695077.1 and WP_026695078.1 and WP_026695079.1 and WP_035323591.1

26. Zinc (Zn+2) transport out via proton antiport (periplasm)
   Zinc [cytosol] + H+ [periplasm] => H+ [cytosol] + Zinc [periplasm]
   Genes: WP_026692586.1

27. Cadmium (Cd+2) transport out via proton antiport (periplasm)
   Cadmium [cytosol] + H+ [periplasm] => H+ [cytosol] + Cadmium [periplasm]
   Genes: WP_026692586.1

28. Cadmium (+2) transport in via permease (no H+)
   Cadmium [periplasm] => Cadmium [cytosol]

29. Potassium transport in via proton symport (periplasm)
   H+ [periplasm] + Potassium [periplasm] => H+ [cytosol] + Potassium [cytosol]
   Genes: WP_026695942.1

30. Potassium transport out via proton antiport (periplasm)
   Potassium [cytosol] + H+ [periplasm] => H+ [cytosol] + Potassium [periplasm]
   Genes: WP_026695471.1

Genes: WP_026692586.1, WP_026695866.1, WP_026696062.1, WP_026693787.1, WP_026695830.1, WP_026695942.1, WP_026695471.1, WP_035323106.1, WP_026695077.1, WP_026695078.1, WP_026695079.1, WP_035323591.1, WP_035322664.1

Subsystem: Inorganic Ion Transport and Metabolism